Clusters of the STRING functional association network
Organism: Salmonella bongori NCTC 12419

Mixed, incl. Carbonate dehydratase activity, and Formate/nitrite transporter: yadF, focA, ychM_3, yfdC, galP, SBG_RS13890, endA, rsmE, yqgE, yqgF, SBG_RS15535, panF, prmA, cah
Carbonate dehydratase activity, and Formate/nitrite transporter: yadF, focA, ychM_3, yfdC, cah
Mixed, incl. RNA capping, and His-Me finger superfamily: galP, SBG_RS13890, endA, rsmE, yqgE, yqgF
Mixed, incl. Glycerophospholipid metabolism, and Glycerate/sugar phosphate transporter, conserved site: ybiF, plsX, yegS_2, serB_1, uhpC_5, glpQ, glpT, glpA, glpB, glpC, ygeD, aas, plsC, plsY, glpD, gpsA, uhpT, uhpC, uhpB, uhpA, STY3288, SBG_RS18170, rarD_2, yigI, pldA, rhtC, rhtB, pldB, yigL, yigM, yihG, glpK, glpF, plsB, dgkA, psd
Mixed, incl. Glycerophospholipid metabolism, and Glycerate/sugar phosphate transporter, conserved site: plsX, yegS_2, serB_1, uhpC_5, glpQ, glpT, glpA, glpB, glpC, plsC, plsY, glpD, gpsA, uhpT, uhpC, uhpB, uhpA, yihG, glpK, glpF, plsB, dgkA
Mixed, incl. Alditol phosphate metabolic process, and Phosphate acyltransferases: plsX, glpQ, glpT, glpA, glpB, glpC, plsC, plsY, glpD, gpsA, yihG, glpK, glpF, plsB
Alditol phosphate metabolic process, and Glycerophosphodiester phosphodiesterase domain: glpQ, glpT, glpD, glpK, glpF
Phosphate acyltransferases, and Phospholipid biosynthesis: plsX, plsC, plsY, yihG, plsB
Mixed, incl. Glycerate/sugar phosphate transporter, conserved site, and Histidine kinase: serB_1, uhpC_5, uhpT, uhpC, uhpB, uhpA
Mixed, incl. Homoserine/Threonine efflux protein, and Phospholipase activity: ybiF, ygeD, aas, STY3288, SBG_RS18170, rarD_2, yigI, pldA, rhtC, rhtB, pldB, yigL, yigM, psd
Mixed, incl. Phospholipase activity, and Fatty acid ligase activity: ygeD, aas, pldA, pldB, yigL, yigM, psd
Mixed, incl. Homoserine/Threonine efflux protein, and RarD protein: ybiF, STY3288, SBG_RS18170, rarD_2, yigI, rhtC, rhtB
Mixed, incl. Solute:proton antiporter activity, and Flavodoxin-like fold: nhaA, nhaR, ygcS, yabF, kefC, yadD, thiJ, apbA, yajQ_1, ybaO, mdlA, mdlB, ybbJ, qmcA_1, ybbL, ybbM, ybiO, ycbC, solA, ydjA, acpD, ynaI_1, chaB, chaA, nhaB, yoaE_3, yajL, mscL, slyD, yheV, kefB, yheR, yheS, gltS, asnC, kdgM_2, nhaK, yjjX
Mixed, incl. Solute:proton antiporter activity, and Regulation of metal ion transport: nhaA, nhaR, ygcS, yabF, kefC, ybiO, ycbC, ynaI_1, chaB, chaA, nhaB, yoaE_3, mscL, slyD, yheV, kefB, yheR, yheS, kdgM_2, nhaK, yjjX
Mixed, incl. Solute:proton antiporter activity, and Regulation of metal ion transport: nhaA, nhaR, ygcS, yabF, kefC, chaB, chaA, nhaB, yoaE_3, slyD, yheV, kefB, yheR, yheS, nhaK, yjjX
Mixed, incl. Potassium uptake protein TrkA, and ABC transporter C-terminal domain: slyD, yheV, kefB, yheR, yheS
Mixed, incl. Sodium transport, and Sodium/calcium exchanger protein: nhaA, nhaR, chaB, chaA, nhaB, yoaE_3, nhaK
DNA topoisomerase type II (double strand cut, ATP-hydrolyzing) activity, and ATPase inhibitor activity: yacG, yacF, gyrA, parC, parE, gyrB
Mechanosensitive ion channel MscS, and Oligogalacturonate-specific porin: ybiO, ycbC, ynaI_1, mscL, kdgM_2
Mixed, incl. Helix_turn_helix ASNC type, and DJ-1/PfpI: yadD, thiJ, apbA, yajQ_1, ybaO, mdlA, mdlB, ybbJ, qmcA_1, ybbL, ybbM, solA, ydjA, acpD, yajL, gltS, asnC
Helix_turn_helix ASNC type, and Mtb iron assimilation by chelation: yadD, ybaO, mdlA, mdlB, asnC
Mixed, incl. DJ-1/PfpI, and Nitroreductase: thiJ, apbA, yajQ_1, solA, ydjA, acpD, yajL, gltS
Acyl-CoA N-acyltransferase, and Fido domain: aat, rimJ, yncA, rimL, yodD, SBG_RS10785, yfeZ, ypeA, tmcA, ypfJ, tapT, pat, SBG_RS15030, fic, yiaC, yiiD, yjaB, phnO, phnB, phnA, SBG_RS20405, rimI
N-acetyltransferase activity: rimJ, rimL, SBG_RS10785, yfeZ, ypeA, tmcA, ypfJ, tapT, pat, SBG_RS15030, yiaC, yiiD, yjaB, phnO, SBG_RS20405, rimI
Protein acylation, and UDP-N-acetylglucosamine biosynthetic process: rimJ, rimL, SBG_RS10785, SBG_RS15030, yiaC, yiiD, yjaB, phnO, SBG_RS20405, rimI
N-terminal protein amino acid acetylation, and Peptidyl-lysine acetylation: rimJ, rimL, yiaC, phnO, rimI
UDP-N-acetylglucosamine biosynthetic process, and Acetyltransferase (GNAT) family: SBG_RS10785, SBG_RS15030, yiiD, yjaB, SBG_RS20405
Iron-sulfur cluster assembly, and Salmonella infection: djlA, yadR, artC, artA, SBG_RS04755, SBG_RS04760, SBG_RS04765, SBG_RS04770, SBG_RS04775, SBG_RS05615, STY1889, SBG_RS05630, cdtB_1, sufA, sufB, sufC, sufD, sufS_1, sufE, yfhJ, fdx, hscA, hscB, yfhF, nifU, iscS_1, yfhP, artC_1, csdA_1, ygdK, nfuA, cyaY
Iron-sulfur cluster assembly, and TerB-like: djlA, yadR, sufA, sufB, sufC, sufD, sufS_1, sufE, yfhJ, fdx, hscA, hscB, yfhF, nifU, iscS_1, yfhP, csdA_1, ygdK, nfuA, cyaY
Iron-sulfur cluster assembly, and TerB-like: djlA, yadR, yfhJ, fdx, hscA, hscB, yfhF, nifU, iscS_1, yfhP, nfuA, cyaY
Iron-sulfur cluster assembly: yfhJ, fdx, hscA, hscB, yfhF
Primosome complex: priC, dnaG, dnaB, priB, dnaC, dnaT
SUF system FeS cluster assembly, SufBD superfamily, and Fe-S metabolism associated domain: sufB, sufC, sufD, sufS_1, sufE
Mixed, incl. Enterotoxin, and Modulation of process of another organism: artC, artA, SBG_RS04755, SBG_RS04760, SBG_RS04765, SBG_RS04770, SBG_RS04775, SBG_RS05615, STY1889, SBG_RS05630, cdtB_1, artC_1
Enterotoxin, and Pertussis toxin, subunit 1: artC, artA, SBG_RS05615, cdtB_1, artC_1
Autolysis, and Chitinase class I: SBG_RS04755, SBG_RS04760, SBG_RS04765, SBG_RS04770, SBG_RS04775
Mixed, incl. Glycosyl transferases group 1, and O-Antigen nucleotide sugar biosynthesis: manB2, manC2, SBG_RS03205, tagH, wbdD, wbdA, wbdB, wbdC, rfaK, SBG_RS09835, glgA_2, tagE_2, hyaD_1, SBG_RS09855, wcaM, wcaL, wcaK, wzxC, wcaJ, manB, manC, wcaI, wcaH, wcaG, gmd, wcaF, wcaE, wcaD, wcaC, wcaB, wcaA, wzc, wzb, wza, yjfP
Mixed, incl. Slime layer organization, and O-Antigen nucleotide sugar biosynthesis: manB2, manC2, SBG_RS03205, tagH, wbdD, wbdA, wbdB, wbdC, wcaM, wcaL, wcaK, wzxC, wcaJ, manB, manC, wcaI, wcaH, wcaG, gmd, wcaF, wcaE, wcaD, wcaC, wcaB, wcaA, wzc, wzb, wza
Mixed, incl. Slime layer organization, and NADP+ binding: wcaM, wcaL, wcaK, wzxC, wcaJ, wcaI, wcaH, wcaG, gmd, wcaF, wcaE, wcaD, wcaC, wcaB, wcaA, wzc, wzb, wza
Mixed, incl. Slime layer organization, and NADP+ binding: wcaI, wcaH, wcaG, gmd, wcaF, wcaE, wcaD, wcaC, wcaB, wcaA
